Lipoic acid metabolism - Bosea vaviloviae
KEGG pathway bvv00785
Organism: Bosea vaviloviae (Prokaryotes > Bacteria > Alphaproteobacteria > Allobosea)
The steps and any description are KEGG's general ones. This genome's genes are matched to them by orthology.
Class: Metabolism > Metabolism of cofactors and vitamins

Pyruvate oxidation, pyruvate => acetyl-CoA (module M00307, complete in this genome):
1. Pyruvate + Thiamin diphosphate => 2-(alpha-Hydroxyethyl)thiamine diphosphate. Pyruvate + Thiamin diphosphate <=> 2-(alpha-Hydroxyethyl)thiamine diphosphate + CO2 (R00014, EC 1.2.4.1). Catalysed by pyruvate dehydrogenase E1 component subunit alpha: BHK69_19465; pyruvate dehydrogenase E1 component subunit beta: BHK69_19470; pyruvate dehydrogenase E1 component: BHK69_03840.
2. 2-(alpha-Hydroxyethyl)thiamine diphosphate + Enzyme N6-(lipoyl)lysine <=> [Dihydrolipoyllysine-residue acetyltransferase] S-acetyldihydrolipoyllysine + Thiamin diphosphate (R03270, EC 1.2.4.1). Catalysed by pyruvate dehydrogenase E1 component subunit alpha: BHK69_19465; pyruvate dehydrogenase E1 component subunit beta: BHK69_19470; pyruvate dehydrogenase E1 component: BHK69_03840.
3. [Dihydrolipoyllysine-residue acetyltransferase] S-acetyldihydrolipoyllysine => Acetyl-CoA + Enzyme N6-(dihydrolipoyl)lysine. Acetyl-CoA + Enzyme N6-(dihydrolipoyl)lysine <=> CoA + [Dihydrolipoyllysine-residue acetyltransferase] S-acetyldihydrolipoyllysine (R02569, EC 2.3.1.12). Catalysed by pyruvate dehydrogenase E2 component (dihydrolipoyllysine-residue acetyltransferase): BHK69_19475.
Alternative to steps 1-3: Pyruvate => Acetyl-CoA. Pyruvate + CoA + NAD+ <=> Acetyl-CoA + CO2 + NADH + H+ (R00209, EC 1.2.1.104). Catalysed by pyruvate dehydrogenase E1 component subunit alpha: BHK69_19465; pyruvate dehydrogenase E1 component subunit beta: BHK69_19470; pyruvate dehydrogenase E1 component: BHK69_03840; dihydrolipoyl dehydrogenase: BHK69_19480, BHK69_02880, BHK69_03135; pyruvate dehydrogenase E2 component (dihydrolipoyllysine-residue acetyltransferase): BHK69_19475.
4. Enzyme N6-(dihydrolipoyl)lysine <=> Enzyme N6-(lipoyl)lysine. Enzyme N6-(dihydrolipoyl)lysine + NAD+ <=> Enzyme N6-(lipoyl)lysine + NADH + H+ (R07618, EC 1.8.1.4). Catalysed by dihydrolipoyl dehydrogenase: BHK69_19480, BHK69_02880, BHK69_03135.

Lipoic acid biosynthesis, plants and bacteria, octanoyl-ACP => dihydrolipoyl-E2/H (module M00881, complete in this genome):
1. Octanoyl-[acp] => [Lipoyl-carrier protein E2]-N6-octanoyl-L-lysine. Octanoyl-[acp] + Lipoyl-carrier protein E2 <=> [Lipoyl-carrier protein E2]-N6-octanoyl-L-lysine + Acyl-carrier protein (R12427, EC 2.3.1.181). Catalysed by lipoyl(octanoyl) transferase: BHK69_22810.
2. [Lipoyl-carrier protein E2]-N6-octanoyl-L-lysine => Enzyme N6-(dihydrolipoyl)lysine. [Lipoyl-carrier protein E2]-N6-octanoyl-L-lysine + [Fe-S] cluster scaffold protein carrying a [4Fe-4S]2+ cluster + 2 S-Adenosyl-L-methionine + 2 Reduced [2Fe-2S] ferredoxin + 8 H+ <=> Enzyme N6-(dihydrolipoyl)lysine + [Fe-S] cluster scaffold protein + 2 Hydrogen sulfide + 4 Fe2+ + 2 L-Methionine + 2 5'-Deoxyadenosine + 2 Oxidized [2Fe-2S] ferredoxin (R12423, EC 2.8.1.8). Catalysed by lipoyl synthase: BHK69_19500.
3. From the substrate of step 1: Octanoyl-[acp] => [Glycine cleavage system H]-N6-octanoyl-L-lysine. Octanoyl-[acp] + Glycine cleavage system H <=> [Glycine cleavage system H]-N6-octanoyl-L-lysine + Acyl-carrier protein (R12428, EC 2.3.1.181). Catalysed by lipoyl(octanoyl) transferase: BHK69_22810.
4. [Glycine cleavage system H]-N6-octanoyl-L-lysine => Dihydrolipoylprotein. [Glycine cleavage system H]-N6-octanoyl-L-lysine + [Fe-S] cluster scaffold protein carrying a [4Fe-4S]2+ cluster + 2 S-Adenosyl-L-methionine + 2 Reduced [2Fe-2S] ferredoxin + 8 H+ <=> Dihydrolipoylprotein + [Fe-S] cluster scaffold protein + 2 Hydrogen sulfide + 4 Fe2+ + 2 L-Methionine + 2 5'-Deoxyadenosine + 2 Oxidized [2Fe-2S] ferredoxin (R12424, EC 2.8.1.8). Catalysed by lipoyl synthase: BHK69_19500.

Glycine cleavage system (module M00621, complete in this genome):
1. Glycine + Lipoylprotein <=> [Protein]-S8-aminomethyldihydrolipoyllysine + CO2 (R03425, EC 1.4.4.2). Catalysed by glycine cleavage system P protein (glycine dehydrogenase) subunit 1: BHK69_11070; glycine cleavage system P protein (glycine dehydrogenase) subunit 2: BHK69_11080.
2. [Protein]-S8-aminomethyldihydrolipoyllysine + Tetrahydrofolate <=> Dihydrolipoylprotein + 5,10-Methylenetetrahydrofolate + Ammonia (R04125, EC 2.1.2.10). Catalysed by glycine cleavage system T protein (aminomethyltransferase): gcvT (BHK69_11060).
3. Dihydrolipoylprotein <=> Lipoylprotein. Dihydrolipoylprotein + NAD+ <=> Lipoylprotein + NADH + H+ (R03815, EC 1.8.1.4). Catalysed by dihydrolipoyl dehydrogenase: BHK69_19480, BHK69_02880, BHK69_03135.
4. From the substrate of step 2: Glycine + Tetrahydrofolate => Ammonia + 5,10-Methylenetetrahydrofolate. Glycine + Tetrahydrofolate + NAD+ <=> 5,10-Methylenetetrahydrofolate + Ammonia + CO2 + NADH + H+ (R01221, EC 1.4.1.27). Catalysed by glycine cleavage system P protein (glycine dehydrogenase) subunit 1: BHK69_11070; glycine cleavage system P protein (glycine dehydrogenase) subunit 2: BHK69_11080; dihydrolipoyl dehydrogenase: BHK69_19480, BHK69_02880, BHK69_03135; glycine cleavage system T protein (aminomethyltransferase): gcvT; glycine cleavage system H protein: BHK69_11065.

Further reactions:
Links Enzyme N6-(dihydrolipoyl)lysine + 2-Methylpropanoyl-CoA and [Dihydrolipoyllysine-residue (2-methylpropanoyl)transferase] S-(2-methylpropanoyl)dihydrolipoyllysine. 2-Methylpropanoyl-CoA + Enzyme N6-(dihydrolipoyl)lysine <=> CoA + [Dihydrolipoyllysine-residue (2-methylpropanoyl)transferase] S-(2-methylpropanoyl)dihydrolipoyllysine (R02662, EC 2.3.1.168). Catalysed by 2-oxoisovalerate dehydrogenase E2 component (dihydrolipoyl transacylase): BHK69_02870.
Links Enzyme N6-(dihydrolipoyl)lysine + (S)-2-Methylbutanoyl-CoA and [Dihydrolipoyllysine-residue (2-methylpropanoyl)transferase] S-(2-methylbutanoyl)dihydrolipoyllysine. (S)-2-Methylbutanoyl-CoA + Enzyme N6-(dihydrolipoyl)lysine <=> CoA + [Dihydrolipoyllysine-residue (2-methylpropanoyl)transferase] S-(2-methylbutanoyl)dihydrolipoyllysine (R03174, EC 2.3.1.168). Catalysed by 2-oxoisovalerate dehydrogenase E2 component (dihydrolipoyl transacylase): BHK69_02870.
Links Enzyme N6-(dihydrolipoyl)lysine + 3-Methylbutanoyl-CoA and [Dihydrolipoyllysine-residue (2-methylpropanoyl)transferase] S-(3-methylbutanoyl)dihydrolipoyllysine. 3-Methylbutanoyl-CoA + Enzyme N6-(dihydrolipoyl)lysine <=> CoA + [Dihydrolipoyllysine-residue (2-methylpropanoyl)transferase] S-(3-methylbutanoyl)dihydrolipoyllysine (R04097, EC 2.3.1.168). Catalysed by 2-oxoisovalerate dehydrogenase E2 component (dihydrolipoyl transacylase): BHK69_02870.
2-Oxoglutarate + Thiamin diphosphate => 3-Carboxy-1-hydroxypropyl-ThPP. 2-Oxoglutarate + Thiamin diphosphate <=> 3-Carboxy-1-hydroxypropyl-ThPP + CO2 (R00621, EC 1.2.4.2). Catalysed by 2-oxoglutarate dehydrogenase E1 component: BHK69_03155.
3-Carboxy-1-hydroxypropyl-ThPP + Enzyme N6-(lipoyl)lysine <=> [Dihydrolipoyllysine-residue succinyltransferase] S-succinyldihydrolipoyllysine + Thiamin diphosphate (R03316, EC 1.2.4.2). Catalysed by 2-oxoglutarate dehydrogenase E1 component: BHK69_03155.
Links Thiamin diphosphate + 3-Methyl-2-oxobutanoic acid and 2-Methyl-1-hydroxypropyl-ThPP. 3-Methyl-2-oxobutanoic acid + Thiamin diphosphate <=> 2-Methyl-1-hydroxypropyl-ThPP + CO2 (R07599, EC 1.2.4.4). Catalysed by 2-oxoisovalerate dehydrogenase E1 component subunit alpha: BHK69_02860; 2-oxoisovalerate dehydrogenase E1 component subunit beta: BHK69_02865.
Links 2-Methyl-1-hydroxypropyl-ThPP + Enzyme N6-(lipoyl)lysine and Thiamin diphosphate + [Dihydrolipoyllysine-residue (2-methylpropanoyl)transferase] S-(2-methylpropanoyl)dihydrolipoyllysine. 2-Methyl-1-hydroxypropyl-ThPP + Enzyme N6-(lipoyl)lysine <=> [Dihydrolipoyllysine-residue (2-methylpropanoyl)transferase] S-(2-methylpropanoyl)dihydrolipoyllysine + Thiamin diphosphate (R07600, EC 1.2.4.4). Catalysed by 2-oxoisovalerate dehydrogenase E1 component subunit alpha: BHK69_02860; 2-oxoisovalerate dehydrogenase E1 component subunit beta: BHK69_02865.
Links Thiamin diphosphate + 4-Methyl-2-oxopentanoate and 3-Methyl-1-hydroxybutyl-ThPP. 4-Methyl-2-oxopentanoate + Thiamin diphosphate <=> 3-Methyl-1-hydroxybutyl-ThPP + CO2 (R07601, EC 1.2.4.4). Catalysed by 2-oxoisovalerate dehydrogenase E1 component subunit alpha: BHK69_02860; 2-oxoisovalerate dehydrogenase E1 component subunit beta: BHK69_02865.
Links 3-Methyl-1-hydroxybutyl-ThPP + Enzyme N6-(lipoyl)lysine and Thiamin diphosphate + [Dihydrolipoyllysine-residue (2-methylpropanoyl)transferase] S-(3-methylbutanoyl)dihydrolipoyllysine. 3-Methyl-1-hydroxybutyl-ThPP + Enzyme N6-(lipoyl)lysine <=> [Dihydrolipoyllysine-residue (2-methylpropanoyl)transferase] S-(3-methylbutanoyl)dihydrolipoyllysine + Thiamin diphosphate (R07602, EC 1.2.4.4). Catalysed by 2-oxoisovalerate dehydrogenase E1 component subunit alpha: BHK69_02860; 2-oxoisovalerate dehydrogenase E1 component subunit beta: BHK69_02865.
Links Thiamin diphosphate + (S)-3-Methyl-2-oxopentanoic acid and 2-Methyl-1-hydroxybutyl-ThPP. (S)-3-Methyl-2-oxopentanoic acid + Thiamin diphosphate <=> 2-Methyl-1-hydroxybutyl-ThPP + CO2 (R07603, EC 1.2.4.4). Catalysed by 2-oxoisovalerate dehydrogenase E1 component subunit alpha: BHK69_02860; 2-oxoisovalerate dehydrogenase E1 component subunit beta: BHK69_02865.
Links 2-Methyl-1-hydroxybutyl-ThPP + Enzyme N6-(lipoyl)lysine and Thiamin diphosphate + [Dihydrolipoyllysine-residue (2-methylpropanoyl)transferase] S-(2-methylbutanoyl)dihydrolipoyllysine. 2-Methyl-1-hydroxybutyl-ThPP + Enzyme N6-(lipoyl)lysine <=> [Dihydrolipoyllysine-residue (2-methylpropanoyl)transferase] S-(2-methylbutanoyl)dihydrolipoyllysine + Thiamin diphosphate (R07604, EC 1.2.4.4). Catalysed by 2-oxoisovalerate dehydrogenase E1 component subunit alpha: BHK69_02860; 2-oxoisovalerate dehydrogenase E1 component subunit beta: BHK69_02865.
[Dihydrolipoyllysine-residue succinyltransferase] S-glutaryldihydrolipoyllysine => Enzyme N6-(dihydrolipoyl)lysine + Glutaryl-CoA. Glutaryl-CoA + Enzyme N6-(dihydrolipoyl)lysine <=> CoA + [Dihydrolipoyllysine-residue succinyltransferase] S-glutaryldihydrolipoyllysine (R02571, EC 2.3.1.61). Catalysed by 2-oxoglutarate dehydrogenase E2 component (dihydrolipoamide succinyltransferase): BHK69_03150.
[Dihydrolipoyllysine-residue succinyltransferase] S-succinyldihydrolipoyllysine => Succinyl-CoA + Enzyme N6-(dihydrolipoyl)lysine. Succinyl-CoA + Enzyme N6-(dihydrolipoyl)lysine <=> CoA + [Dihydrolipoyllysine-residue succinyltransferase] S-succinyldihydrolipoyllysine (R02570, EC 2.3.1.61). Catalysed by 2-oxoglutarate dehydrogenase E2 component (dihydrolipoamide succinyltransferase): BHK69_03150.

Modules complete in this genome:
Glycine cleavage system (M00621)
Pyruvate oxidation, pyruvate => acetyl-CoA (M00307)
Lipoic acid biosynthesis, plants and bacteria, octanoyl-ACP => dihydrolipoyl-E2/H (M00881)
